Organism: Cucumis sativus
Source: MapMan bin assignment (MapMan store resource 536)

Genes assigned to this bin (1):
- csav3_2g032250

MapMan bin: Vesicle trafficking > endocytic trafficking > clathrin-independent machinery > adapter protein (Flotillin)
Identifier: 22.3.4.1
Parent bin: Vesicle trafficking > endocytic trafficking > clathrin-independent machinery
